MapMan bin: RNA processing > organelle machinery > RNA modification > C-to-U RNA editing > PPR-type RNA editing factor activities > RNA editing factor (MEF9)
Species: Digitaria exilis
Database: MapMan bin assignment (PLAZA 5.0)
Identifier: 16.11.3.3.4.7
Parent bin: RNA processing > organelle machinery > RNA modification > C-to-U RNA editing > PPR-type RNA editing factor activities

Genes assigned to this bin (1):
- Dexi4A01G0009140
